A KEGG organism pathway
Organism: Xenopus laevis (African clawed frog) (Eukaryotes > Animals > Amphibians > Anura)
Derived from the reference map by orthology, which does not show that the pathway is active here.

## Reaction sequence 1
1) 1-Phosphatidyl-D-myo-inositol => (GlcNAc)1 (Ino-P)1. UDP-N-acetyl-D-glucosamine + 1-Phosphatidyl-D-myo-inositol <=> UDP + G00143 (R05916, EC 2.4.1.198). Catalysed by phosphatidylinositol N-acetylglucosaminyltransferase subunit A: piga.L (108707921); phosphatidylinositol N-acetylglucosaminyltransferase subunit H: pigh.L (108716127); phosphatidylinositol N-acetylglucosaminyltransferase subunit C: pigc.S (100036967), pigc.L (495323); phosphatidylinositol N-acetylglucosaminyltransferase subunit Q: pigq.S (108703186), pigq.L (444055); phosphatidylinositol N-acetylglucosaminyltransferase subunit P: pigp.L (108707860); dolichol phosphate-mannose biosynthesis regulatory protein: dpm2.S (494631), dpm2.L (495274); phosphatidylinositol N-acetylglucosaminyltransferase subunit Y: pigy.L (108710150).
2) (GlcNAc)1 (Ino-P)1 => (GlcN)1 (Ino-P)1. G00143 + H2O <=> G00144 + Acetate (R05917, EC 3.5.1.89). Catalysed by N-acetylglucosaminylphosphatidylinositol deacetylase: pigl.L (108707935).
3) (GlcN)1 (Ino-P)1 => (GlcN)1 (Ino(acyl)-P)1. G00144 + Palmitoyl-CoA <=> G00145 + CoA (R05918, EC 2.3.-.-). Catalysed by glucosaminylphosphatidylinositol acyltransferase: pigw.S (100380976).
4) (GlcN)1 (Ino(acyl)-P)1 => (GlcN)1 (Ino(acyl)-P)1 (Man)1. Dolichyl phosphate D-mannose + G00145 <=> Dolichyl phosphate + G00146 (R05919, EC 2.4.1.-). Catalysed by GPI mannosyltransferase 1 subunit M: pigm.L (108719045); GPI mannosyltransferase 1 subunit X: tsfml.S (108709872), pigx.L (447552).
5) (GlcN)1 (Ino(acyl)-P)1 (Man)1 <=> (GlcN)1 (Ino(acyl)-P)1 (Man)2. G00146 + Dolichyl phosphate D-mannose <=> G13128 + Dolichyl phosphate (R12350, EC 2.4.1.-). Catalysed by GPI mannosyltransferase 2: 108709522.
6) (GlcN)1 (Ino(acyl)-P)1 (Man)2 <=> (GlcN)1 (Ino(acyl)-P)1 (Man)2 (EtN)1 (P)1. G13128 + Phosphatidylethanolamine <=> G00148 + 1,2-Diacyl-sn-glycerol (R12351, EC 2.7.-.-). Catalysed by GPI ethanolamine phosphate transferase 1: pign.S (108720092).
7) (GlcN)1 (Ino(acyl)-P)1 (Man)2 (EtN)1 (P)1 => (GlcN)1 (Ino(acyl)-P)1 (Man)3 (EtN)1 (P)1. Dolichyl phosphate D-mannose + G00148 <=> Dolichyl phosphate + G00149 (R05922, EC 2.4.1.-). Catalysed by GPI mannosyltransferase 3: pigb.L (108711378), pigb.S (734564).
8) (GlcN)1 (Ino(acyl)-P)1 (Man)3 (EtN)1 (P)1 => (GlcN)1 (Ino(acyl)-P)1 (Man)3 (EtN)2 (P)2. Phosphatidylethanolamine + G00149 <=> 1,2-Diacyl-sn-glycerol + G13044 (R08107, EC 2.7.-.-). Catalysed by GPI ethanolamine phosphate transferase 2/3 subunit F: pigf.L (108716421), pigf.S (496083); GPI ethanolamine phosphate transferase 3 subunit O: pigo.L (444225).
9) (GlcN)1 (Ino(acyl)-P)1 (Man)3 (EtN)2 (P)2 => (GlcN)1 (Ino(acyl)-P)1 (Man)3 (EtN)3 (P)3. Phosphatidylethanolamine + G13044 <=> 1,2-Diacyl-sn-glycerol + G13152 (R12702, EC 2.7.-.-). Catalysed by GPI ethanolamine phosphate transferase 2/3 subunit F: pigf.L, pigf.S; ethanolamine phosphate transferase 2 subunit G: pigg.S (108706833), pigg.L (108719865).

## Reaction sequence 2
1) C22970 => C22971. C22970 + H2O <=> C22971 + Hexadecanoic acid (R13398, EC 3.-.-.-). Catalysed by GPI inositol-deacylase: pgap1.L (447534).
2) C22971 => C22963. C22971 + H2O <=> C22963 + Ethanolamine phosphate (R13399, EC 3.1.-.-). Catalysed by ethanolamine phosphate phosphodiesterase: mppe1.L (779273).
3) C22963 => C22964. C22963 + H2O <=> C22964 + Unsaturated fatty acid (R13394, EC 3.1.1.-). Catalysed by post-GPI attachment to proteins factor 3: pgap3.L (447380).
4) C22964 => C22965. C22964 + Stearoyl-CoA <=> C22965 + CoA (R13396, EC 2.3.1.-). Catalysed by post-GPI attachment to proteins factor 2: pgap2.L (496149).

## Further reactions
- (GlcN)1 (Ino-P)1 => 6-(alpha-D-glucosaminyl)-1D-myo-inositol. G00144 + H2O <=> 6-(alpha-D-glucosaminyl)-1D-myo-inositol + Phosphatidate (R06623, EC 3.1.4.50). Catalysed by glycosylphosphatidylinositol phospholipase D: gpld1.L (108718535).
- Dolichyl phosphate D-mannose + (GlcN)1 (Ino(acyl)-P)1 (Man)3 (EtN)1 (P)1 => (GlcN)1 (Ino(acyl)-P)1 (Man)4 (EtN)1 (P)1. Dolichyl phosphate D-mannose + G00149 <=> Dolichyl phosphate + G00140 (R07129, EC 2.4.1.-). Catalysed by GPI mannosyltransferase 4: pigz.L (108716983).
- (GlcN)1 (Ino(acyl)-P)1 (Man)4 (EtN)1 (P)1 + Phosphatidylethanolamine => (GlcN)1 (Ino(acyl)-P)1 (Man)4 (EtN)2 (P)2. Phosphatidylethanolamine + G00140 <=> 1,2-Diacyl-sn-glycerol + G00141 (R05923, EC 2.7.-.-). Catalysed by GPI ethanolamine phosphate transferase 2/3 subunit F: pigf.L, pigf.S; GPI ethanolamine phosphate transferase 3 subunit O: pigo.L.
- (GlcN)1 (Ino(acyl)-P)1 (Man)4 (EtN)2 (P)2 + Phosphatidylethanolamine => (GlcN)1 (Ino(acyl)-P)1 (Man)4 (EtN)3 (P)3. Phosphatidylethanolamine + G00141 <=> 1,2-Diacyl-sn-glycerol + G00151 (R05924, EC 2.7.-.-). Catalysed by GPI ethanolamine phosphate transferase 2/3 subunit F: pigf.L, pigf.S; ethanolamine phosphate transferase 2 subunit G: pigg.S, pigg.L.
- C22972 => Hexadecanoic acid + C22966. C22972 + H2O <=> C22966 + Hexadecanoic acid (R12687, EC 3.-.-.-). Catalysed by GPI inositol-deacylase: pgap1.L.
- C22966 => C22967. C22966 + H2O <=> C22967 + Unsaturated fatty acid (R13395, EC 3.1.1.-). Catalysed by post-GPI attachment to proteins factor 3: pgap3.L.
- (GlcN)1 (Man)3 (EtN)2 (P)2 (protein)1 (Ino-P)1 => (GalNAc)1 (GlcN)1 (Man)3 (EtN)2 (P)2 (protein)1 (Ino-P)1. UDP-N-acetyl-D-galactosamine + G13046 <=> UDP + G13350 (R13390). Catalysed by post-GPI attachment to proteins factor 4: pgap4.L (100137688).
- (GalNAc)1 (GlcN)1 (Man)3 (EtN)2 (P)2 (protein)1 (Ino-P)1 => (Gal)1 (GalNAc)1 (GlcN)1 (Man)3 (EtN)2 (P)2 (protein)1 (Ino-P)1. UDP-D-galactose + G13350 <=> UDP + G13351 (R13391, EC 2.4.1.62). Catalysed by ganglioside galactosyltransferase: b3galt4.L (108698545).

## Other genes on the map
- 108695356: GPI-anchor transamidase subunit GAA1 [K05289]
- gpaa1.L (398912): GPI-anchor transamidase subunit GAA1 [K05289]
- pigk.S (495482): GPI-anchor transamidase subunit K [K05290]
- pigs.L (447254): GPI-anchor transamidase subunit S [K05291]
- pigt.L (494735): GPI-anchor transamidase subunit T [K05292]

This pathway is Glycosylphosphatidylinositol (GPI)-anchor biosynthesis - Xenopus laevis (African clawed frog).
KEGG pathway xla00563
Class: Metabolism > Glycan biosynthesis and metabolism

Cell surface proteins can be attached to the cell membrane via the glycolipid structure called glycosylphosphatidylinositol (GPI) anchor. Hundreds of GPI-anchored proteins have been identified in many eukaryotes ranging from protozoa and fungi to mammals. All protein-linked GPI anchors share a common core structure, characterized by the substructure Man (a1-4) GlcN (a1-6) myo-inositol-1P-lipid. Biosynthesis of GPI anchors proceeds in three stages: (i) preassembly of a GPI precursor in the ER membrane, (ii) attachment of the GPI to the C-terminus of a newly synthesized protein in the lumen of the ER, and (iii) lipid remodeling and/or carbohydrate side-chain modifications in the ER and the Golgi. Defects of GPI anchor biosynthesis gene result in a genetic disorder, paroxysmal nocturnal hemoglobinuria.

## Modules complete in this genome
- GPI-anchor biosynthesis, core oligosaccharide (M00065)
- GPI-anchor remodeling (M00983)
